MapMan bin: Solute transport > primary active transport > P-type ATPase superfamily > P4 family
Species: Brassica rapa
Database: MapMan bin assignment (PLAZA 5.0)
Identifier: 24.1.2.4
Parent bin: Solute transport > primary active transport > P-type ATPase superfamily
Child terms with annotated genes: Solute transport > primary active transport > P-type ATPase superfamily > P4 family > phospholipid flippase complex (28)

Solute transport > primary active transport > P-type ATPase superfamily > P4 family > phospholipid flippase complex (28):
BraA01t03023Z BraA02t06860Z BraA02t08411Z BraA03t09565Z BraA03t12933Z BraA03t15664Z BraA05t20660Z BraA05t22476Z BraA06t24049Z BraA06t27005Z BraA06t27182Z BraA06t27607Z BraA07t29047Z BraA07t30054Z BraA07t30358Z BraA07t30813Z BraA07t31104Z BraA07t31439Z BraA08t32057Z BraA08t32058Z BraA08t32159Z BraA09t37816Z BraA09t39590Z BraA09t41407Z BraA09t41464Z
BraA09t41674Z BraA09t41852Z BraA10t45164Z
